Organism: Robertmurraya kyonggiensis. Proteins placed by automatic annotation (unreviewed entries).

Sub-pathway: phosphatidylglycerol from CDP-diacylglycerol
Step 1 of 2: CDP-diacylglycerol--glycerol-3-phosphate 1-phosphatidyltransferase (EC 2.7.8.5). Genes: pgsA (FA727_04000, A0A4U1DAV7)
  a CDP-1,2-diacyl-sn-glycerol + sn-glycerol 3-phosphate = a 1,2-diacyl-sn-glycero-3-phospho-(1'-sn-glycero-3'-phosphate) + CMP + H(+) [RHEA:12593]

Pathway: phosphatidylglycerol biosynthesis (phospholipid metabolism) in Robertmurraya kyonggiensis.
